Nitrogen metabolism in Brucella suis biovar 1 (strain 1330)
Subsystem of Path2Models BMID000000140790, a genome-scale metabolic model of Brucella suis biovar 1 (strain 1330). It holds 19 reactions and 21 genes.
The model assigns no subsystems; reactions are grouped by the KEGG pathway of their KEGG reaction, so a group may be only a fragment of its pathway. Arrows are two-way because the pipeline did not curate directions.

1. L-Glutamate:ammonia ligase (ADP-forming), EC 6.3.1.2
   H(+) + L-glutamine zwitterion + ADP + phosphate <-> NH4(+) + ATP + L-glutamate  (intracellular)
   Genes: glnA [BR1004] or BR_RS13460 [BRA0732] or BR_RS13615 [BRA0768] or glsA [BRA0340]

2. L-Glutamate:NADP+ oxidoreductase (transaminating), EC 1.4.1.13
   H(+) + 2-oxoglutarate + L-glutamine zwitterion + NADPH <-> NADP(+) + 2 L-glutamate  (intracellular)
   Genes: BR_RS01330 [BR0283] or gltB [BRA0054] or BR_RS10315 [BRA0055] or BR_RS01050 [BR0227] or BR_RS06905 [BR1495] or BR_RS08360 [BR1819]

3. L-glutamate:NAD+ oxidoreductase (transaminating), EC 1.4.1.14
   H(+) + NADH(2-) + 2-oxoglutarate + L-glutamine zwitterion <-> NAD(+) + 2 L-glutamate  (intracellular)
   Genes: BR_RS01330 [BR0283] or gltB [BRA0054] or BR_RS10315 [BRA0055] or BR_RS01050 [BR0227] or BR_RS06905 [BR1495] or BR_RS08360 [BR1819]

4. L-glutamate:NAD+ oxidoreductase (deaminating), EC 1.4.1.2, 1.4.1.3, 1.4.1.4
   H2O + NAD(+) + L-glutamate <-> H(+) + NADH(2-) + NH4(+) + 2-oxoglutarate  (intracellular)
   Genes: BR_RS08360 [BR1819] or BR_RS01050 [BR0227] or BR_RS01330 [BR0283] or BR_RS06905 [BR1495] or gltB [BRA0054] or BR_RS10315 [BRA0055]

5. L-Glutamate:NADP+ oxidoreductase (deaminating), EC 1.4.1.13, 1.4.1.2, 1.4.1.3, 1.4.1.4
   H2O + NADP(+) + L-glutamate <-> H(+) + NH4(+) + 2-oxoglutarate + NADPH  (intracellular)
   Genes: BR_RS01050 [BR0227] or BR_RS01330 [BR0283] or BR_RS06905 [BR1495] or BR_RS08360 [BR1819] or gltB [BRA0054] or BR_RS10315 [BRA0055]

6. R09809, EC 1.7.1.14
   H2O + dinitrogen oxide <-> NH4(+) + nitric oxide  (intracellular)
   Genes: BR_RS11200 [BRA0248] or BR_RS11205 [BRA0249]

7. nitric-oxide:ferricytochrome-c oxidoreductase, EC 1.7.2.1
   H2O + nitric oxide + ferricytochrome c <-> H(+) + nitrite + ferrocytochrome c  (intracellular)
   Genes: nirK [BRA0260]

8. nitrogen:ferricytochrome-c oxidoreductase (N2O-forming), EC 1.7.2.4
   H2O + 2 ferricytochrome c + dinitrogen <-> 2 H(+) + 2 ferrocytochrome c + dinitrogen oxide  (intracellular)
   Genes: nosZ [BRA0275]

9. nitrous-oxide:ferricytochrome-c oxidoreductase, EC 1.7.2.5
   H2O + 2 ferricytochrome c + dinitrogen oxide <-> 2 H(+) + 2 nitric oxide + 2 ferrocytochrome c  (intracellular)
   Genes: BR_RS11200 [BRA0248] or BR_RS11205 [BRA0249]

10. nitric-oxide:oxidized azurin oxidoreductase, EC 1.7.2.1
   H2O + nitric oxide + an oxidized azurin <-> H(+) + nitrite + a reduced azurin  (intracellular)
   Genes: nirK [BRA0260]

11. nitrite:acceptor oxidoreductase, EC 1.7.99.4
   nitrite + H2O + an oxidized electron acceptor <-> nitrate + AH2  (intracellular)
   Genes: narI [BRA0296] or narJ [BRA0297] or narH [BRA0298] or BR_RS11435 [BRA0299]

12. nitrite:ferredoxin oxidoreductase, EC 1.7.7.2
   nitrite + 2 oxidized ferredoxin + H2O <-> 2 reduced ferredoxin + nitrate  (intracellular)
   Genes: narI [BRA0296] or narJ [BRA0297] or narH [BRA0298] or BR_RS11435 [BRA0299]

13. nitrite:NAD+ oxidoreductase, EC 1.17.3.2, 1.7.1.1, 1.7.1.2
   H(+) + NADH(2-) + nitrate <-> nitrite + H2O + NAD(+)  (intracellular)
   Genes: narI [BRA0296] or narJ [BRA0297] or narH [BRA0298] or BR_RS11435 [BRA0299]

14. nitrous-oxide:NAD+ oxidoreductase, EC 1.7.1.14, 1.7.2.5, 1.7.99.7
   H2O + dinitrogen oxide + NAD(+) <-> H(+) + NADH(2-) + 2 nitric oxide  (intracellular)
   Genes: BR_RS11200 [BRA0248] or BR_RS11205 [BRA0249]

15. nitrous-oxide:NADP+ oxidoreductase, EC 1.7.1.14, 1.7.2.5
   H2O + NADP(+) + dinitrogen oxide <-> H(+) + 2 nitric oxide + NADPH  (intracellular)
   Genes: BR_RS11200 [BRA0248] or BR_RS11205 [BRA0249]

16. R09808, EC 1.7.1.14
   dinitrogen oxide + dinitrogen <-> hydrogen azide + nitric oxide  (intracellular)
   Genes: BR_RS11200 [BRA0248] or BR_RS11205 [BRA0249]

17. ethylnitronate:oxygen 2-oxidoreductase (nitrite-forming), EC 1.13.12.16
   H(+) + nitrite + H2O + flavin mononucleotide + acetaldehyde <-> FMNH2 + nitroethane + dioxygen  (intracellular)
   Genes: BR_RS13930 [BRA0831]

18. nitrite:NADP+ oxidoreductase, EC 1.7.1.1, 1.7.1.2, 1.7.1.3
   H(+) + nitrate + NADPH <-> nitrite + H2O + NADP(+)  (intracellular)
   Genes: narI [BRA0296] or narJ [BRA0297] or narH [BRA0298] or BR_RS11435 [BRA0299]

19. carbonate hydro-lyase (carbon-dioxide-forming), EC 1.6.5.4, 4.2.1.1
   H(+) + bicarbonate <-> CO(2) + H2O  (intracellular)
   Genes: BR_RS08400 [BR1829] or BR_RS13725 [BRA0788]

Genes: BR_RS01330, gltB, BR_RS10315, BR_RS01050, BR_RS06905, BR_RS08360, glnA, BR_RS13460, BR_RS13615, glsA, narI, narJ, narH, BR_RS11435, BR_RS13930, nirK, nosZ, BR_RS08400, BR_RS13725, BR_RS11200, BR_RS11205